Gluconeogenesis in Acinetobacter colistiniresistens

Class: Carbohydrate biosynthesis. Proteins placed by automatic annotation (unreviewed entries).

Member: phosphoenolpyruvate carboxykinase (GTP) (EC 4.1.1.32). Genes: pckG (F889_00413, N9R1N8)
  oxaloacetate + GTP = phosphoenolpyruvate + GDP + CO2 [RHEA:10388]
Member: pyruvate, water dikinase (EC 2.7.9.2). Genes: F889_02325 (N9R3D2)
  pyruvate + ATP + H2O = phosphoenolpyruvate + AMP + phosphate + 2 H(+) [RHEA:11364]
Member: glucose-6-phosphate isomerase (EC 5.3.1.9). Genes: pgi (F889_03626, N9QZF6)
  alpha-D-glucose 6-phosphate = beta-D-fructose 6-phosphate [RHEA:11816]
Member: triose-phosphate isomerase (EC 5.3.1.1). Genes: tpiA (F889_03879, N9PEJ3)
  D-glyceraldehyde 3-phosphate = dihydroxyacetone phosphate [RHEA:18585]
